Pathway: SNARE interactions in vesicular transport - Clarias gariepinus (North African catfish)
KEGG pathway cgar04130
Organism: Clarias gariepinus (North African catfish) (Eukaryotes > Animals > Fishes > Siluriformes)
Genes are placed on KEGG's reference pathway by orthology. The organism may not use every step.
Class: Genetic Information Processing > Folding, sorting and degradation

[Interactions and regulation (reference wiring, genes placed by orthology)]
* vamp1b group (vamp1b, vamp1a, vamp2, vamp3) activates the complex of 128535659 [SNAP23] + stx1b group (stx1b, stx3a, stx2b, stx3b, stx4, 128512760 [STX1A]).
* vamp4 activates the complex of 128535659 [SNAP23] + stx1b group.
* vamp4 activates the complex of stx16 + stx6 + vti1b/vti1a.
* ykt6 activates the complex of vti1b/vti1a + stx7l.
* bet1l/bet1 activates the complex of sec22bb + gosr2 + stx5al/stx5a.
* sec22bb activates the complex of bnip1b/bnip1a + use1 + stx18.

[Genes]
* 128512760: syntaxin 1A [K04560]
* stx1b (128519620): syntaxin 1B/2/3 [K08486]
* stx3a (128528733): syntaxin 1B/2/3 [K08486]
* stx2b (128530364): syntaxin 1B/2/3 [K08486]
* stx3b (128531583): syntaxin 1B/2/3 [K08486]
* 128514669: syntaxin 11 [K08487]
* stx11b.1 (128515179): syntaxin 11 [K08487]
* stx19 (128524544): syntaxin 11 [K08487]
* stx11a (128535452): syntaxin 11 [K08487]
* stx7l (128516221): syntaxin 7 [K08488]
* stx16 (128526652): syntaxin 16 [K08489]
* stx5al (128507136): syntaxin 5 [K08490]
* stx5a (128531870): syntaxin 5 [K08490]
* stx17 (128514391): syntaxin 17 [K08491]
* stx18 (128544115): syntaxin 18 [K08492]
* vti1b (128529447): vesicle transport through interaction with t-SNAREs 1 [K08493]
* vti1a (128541697): vesicle transport through interaction with t-SNAREs 1 [K08493]
* gosr1 (128533144): Golgi SNAP receptor complex member 1 [K08495]
* gosr2 (128544509): Golgi SNAP receptor complex member 2 [K08496]
* bnip1b (128507144): protein transport protein SEC20 [K08497]
* bnip1a (128510868): protein transport protein SEC20 [K08497]
* stx6 (128542642): syntaxin 6 [K08498]
* bet1l (128512289): blocked early in transport 1 [K08504]
* bet1 (128518502): blocked early in transport 1 [K08504]
* use1 (128542584): unconventional SNARE in the endoplasmic reticulum protein 1 [K08507]
* 128535659: synaptosomal-associated protein 23 [K08508]
* snap29 (128530769): synaptosomal-associated protein 29 [K08509]
* vamp1b (128520252): vesicle-associated membrane protein 1 [K08510]
* vamp8 (128509623): vesicle-associated membrane protein 8 [K08512]
* si:ch73-234b20.5 (128545614): vesicle-associated membrane protein 8 [K08512]
* vamp4 (128515349): vesicle-associated membrane protein 4 [K08513]
* vamp7 (128531752): vesicle-associated membrane protein 7 [K08515]
* ykt6 (128545470): synaptobrevin homolog YKT6 [K08516]
* sec22bb (128529751): vesicle transport protein SEC22 [K08517]
* stx4 (128541603): syntaxin 4 [K13502]
* vamp1a (128515785): vesicle-associated membrane protein 2 [K13504]
* vamp2 (128545493): vesicle-associated membrane protein 2 [K13504]
* vamp3 (128511323): vesicle-associated membrane protein 3 [K13505]
